Vesicle trafficking > endocytic trafficking > ESCRT-mediated sorting > ESCRT-III complex > component VPS20
Selaginella moellendorffii, MapMan bin assignment (PLAZA 5.0)

Identifier: 22.4.1.3.1
Parent bin: Vesicle trafficking > endocytic trafficking > ESCRT-mediated sorting > ESCRT-III complex

Genes assigned to this bin (1):
- SMO232G0091
